Organism: Micromonospora coriariae. Proteins placed by automatic annotation (unreviewed entries).

Member: galactokinase (EC 2.7.1.6). Genes: galK (GA0070607_1842, A0A1C4VAV8)
  alpha-D-galactose + ATP = alpha-D-galactose 1-phosphate + ADP + H(+) [RHEA:13553]
Member: UDP-glucose--hexose-1-phosphate uridylyltransferase (EC 2.7.7.12). Genes: GA0070607_3411 (A0A1C4WBM2)
  alpha-D-galactose 1-phosphate + UDP-alpha-D-glucose = alpha-D-glucose 1-phosphate + UDP-alpha-D-galactose [RHEA:13989]
Member: UDP-glucose 4-epimerase (EC 5.1.3.2). Genes: GA0070607_1841 (A0A1C4VA81)
  UDP-alpha-D-glucose = UDP-alpha-D-galactose [RHEA:22168]

Pathway: galactose metabolism (carbohydrate metabolism) in Micromonospora coriariae.
